Citric Acid Cycle in Caballeronia zhejiangensis OP 1
Subsystem of EMBL GEMs Caballeronia zhejiangensis OP 1, a genome-scale metabolic model of Caballeronia zhejiangensis OP 1. It holds 13 reactions and 25 genes.
The model file names no subsystems; reactions are grouped by the subsystem or pathway that their identifiers have in BiGG, VMH, KEGG or MetaCyc, so a group may be only a fragment of its pathway.

1. Oxoglutarate dehydrogenase (dihydrolipoamide S-succinyltransferase) (AKGDb), EC 2.3.1.61
   CoA + S Succinyldihydrolipoamide -> Succinyl-CoA + Dihydrolipoamide  (cytosol)
   Genes: LDZ23_RS24170 [WP_008347159_1] or odhB [WP_008349242_1]

2. Succinyl-CoA synthetase (ADP-forming) (SUCOAS), EC 6.2.1.5
   ATP + CoA + Succinate <-> ADP + Phosphate + Succinyl-CoA  (cytosol)
   Genes: (sucD [WP_008351350_1] and sucC [WP_008353896_1]) or (sucC [WP_008351353_1] and sucD [WP_008353897_1]) or (sucC [WP_008353896_1] and sucD [WP_008353897_1])

3. Fumarase (FUM), EC 4.2.1.2
   Fumarate + H2O <-> L-Malate  (cytosol)
   Genes: LDZ23_RS04850 [WP_008350426_1] or WP_034472810.1

4. Malate dehydrogenase (MDH), EC 1.1.1.37
   L-Malate + NAD+ <-> H+ + NADH + Oxaloacetate  (cytosol)
   Genes: LDZ23_RS17785 [WP_008353401_1] or LDZ23_RS15200 [WP_008354061_1] or LDZ23_RS14720 [WP_034472276_1]

5. Citrate synthase (CS), EC 2.3.3.3
   Acetyl-CoA + H2O + Oxaloacetate -> Citrate + CoA + H+  (cytosol)
   Genes: gltA [WP_008354054_1]

6. ATP-Citrate lyase (ACITL), EC 4.1.3.6
   ATP + Citrate + CoA -> Acetyl-CoA + ADP + Oxaloacetate + Phosphate  (cytosol)
   Genes: LDZ23_RS26965 [WP_008346824_1] and LDZ23_RS26960 [WP_034470200_1]

7. Aconitase (ACONT), EC 4.2.1.3
   Citrate <-> Isocitrate  (cytosol)
   Genes: acnB [WP_008345821_1] or LDZ23_RS22580 [WP_008348354_1] or acnA [WP_008354067_1]

8. Aconitase (half-reaction B, Isocitrate hydro-lyase) (ACONTb), EC 4.2.1.3
   Cis-Aconitate + H2O <-> Isocitrate  (cytosol)
   Genes: acnB [WP_008345821_1] or LDZ23_RS22580 [WP_008348354_1] or acnA [WP_008354067_1]

9. Isocitrate dehydrogenase (NADP) (ICDHyr), EC 1.1.1.42
   Isocitrate + NADP+ <-> 2-Oxoglutarate + CO2 + NADPH  (cytosol)
   Genes: icd [WP_008351202_1] or LDZ23_RS20665 [WP_008354288_1]

10. 2-Oxogluterate dehydrogenase (AKGDH), EC 2.3.1.61
   2-Oxoglutarate + CoA + NAD+ -> CO2 + NADH + Succinyl-CoA  (cytosol)
   Genes: (LDZ23_RS08215 [WP_008349241_1] and odhB [WP_008349242_1] and WP_008350470.1) or (LDZ23_RS08215 [WP_008349241_1] and odhB [WP_008349242_1] and lpdA [WP_034473203_1])

11. Aconitase (half-reaction A, Citrate hydro-lyase) (ACONTa), EC 4.2.1.3
   Citrate <-> Cis-Aconitate + H2O  (cytosol)
   Genes: acnB [WP_008345821_1] or LDZ23_RS22580 [WP_008348354_1] or acnA [WP_008354067_1]

12. Citrate lyase (CITL), EC 4.1.3.6
   Citrate -> Acetate + Oxaloacetate  (cytosol)
   Genes: LDZ23_RS27135 [WP_008346884_1]

13. Succinate dehydrogenase (SUCD1), EC 1.3.5.1
   FADH2 + Fumarate -> FAD + Succinate  (cytosol)
   Genes: sdhC [WP_008354059_1] and WP_033536300.1 and WP_033536301.1 and WP_033536302.1

Genes: LDZ23_RS26965, LDZ23_RS26960, acnB, LDZ23_RS22580, acnA, LDZ23_RS24170, odhB, LDZ23_RS08215, WP_008350470.1, lpdA, LDZ23_RS27135, gltA, LDZ23_RS04850, WP_034472810.1, icd, LDZ23_RS20665, LDZ23_RS17785, LDZ23_RS15200, LDZ23_RS14720, sdhC, WP_033536300.1, WP_033536301.1, WP_033536302.1, sucD, sucC